Organism: Lampropedia aestuarii. Proteins placed by automatic annotation (unreviewed entries).

Sub-pathway: AMP from IMP
Step 1 of 2: adenylosuccinate synthase (EC 6.3.4.4). Genes: purA (E8K88_17260, A0A4V3YWC0)
  IMP + L-aspartate + GTP = N(6)-(1,2-dicarboxyethyl)-AMP + GDP + phosphate + 2 H(+) [RHEA:15753]
Step 2 of 2: adenylosuccinate lyase (EC 4.3.2.2). Genes: purB (E8K88_07450, A0A4S5BNS6)
  N(6)-(1,2-dicarboxyethyl)-AMP = fumarate + AMP [RHEA:16853]
  (2S)-2-[5-amino-1-(5-phospho-beta-D-ribosyl)imidazole-4-carboxamido]succinate = 5-amino-1-(5-phospho-beta-D-ribosyl)imidazole-4-carboxamide + fumarate [RHEA:23920]

Pathway: AMP biosynthesis via de novo pathway (purine metabolism) in Lampropedia aestuarii.
